Clusters of the STRING functional association network
Organism: Pseudozyma hubeiensis SY62

UBX domain, and VCP-NPL4-UFD1 AAA ATPase complex: PHSY_001109, PHSY_001288, PHSY_001202, PHSY_001672, PHSY_001843, PHSY_003561, PHSY_005047, PHSY_005890, PHSY_006854, PHSY_007075, PHSY_004795
Doa10p ubiquitin ligase complex, and PUL domain: PHSY_001288, PHSY_001672, PHSY_001843, PHSY_006854, PHSY_007075
UBX domain: PHSY_001109, PHSY_003561, PHSY_005047, PHSY_005890, PHSY_004795
Mixed, incl. Sel1-like repeat, and Derlin: PHSY_002456, PHSY_004179, PHSY_005661, PHSY_006459, PHSY_006875, PHSY_007393
Protein autoprocessing, and Pectinacetylesterase: PHSY_003746, PHSY_001260, PHSY_004606, PHSY_005179, PHSY_006387
Mixed, incl. DNA photolyase, and Leucine-rich repeat, cysteine-containing subtype: PHSY_000117, PHSY_000299, PHSY_001852, PHSY_004159, PHSY_004714, PHSY_002127, PHSY_006158, PHSY_006431, PHSY_007009, PHSY_005933, PHSY_006810, PHSY_006931
DNA photolyase, and F-box-like: PHSY_000117, PHSY_001852, PHSY_002127, PHSY_006431, PHSY_007009
Mixed, incl. PXA domain, and PhoD-like phosphatase: PHSY_000178, PHSY_000291, PHSY_000848, PHSY_001182, PHSY_002828, PHSY_000540, PHSY_004106, PHSY_004918, PHSY_005234, PHSY_004539
RGS domain, and Cadherin-like superfamily: PHSY_000178, PHSY_002828, PHSY_000540, PHSY_004918, PHSY_004539
Mixed, incl. Outer kinetochore, and Pentatricopeptide repeat: PHSY_000022, PHSY_000343, PHSY_000487, PHSY_001112, PHSY_001264, PHSY_002146, PHSY_002145, PHSY_002557, PHSY_003481, PHSY_003722, PHSY_000561, PHSY_004091, PHSY_004252, PHSY_004716, PHSY_004784, PHSY_004871, PHSY_001614, PHSY_004923, PHSY_005281, PHSY_002153, PHSY_002163, PHSY_002188, PHSY_005735, PHSY_002528, PHSY_002625, PHSY_005911, PHSY_006603, PHSY_006786, PHSY_004745, PHSY_004870, PHSY_006785, PHSY_006860, PHSY_006966, PHSY_007066, PHSY_007157, PHSY_007162
Outer kinetochore, and Pentatricopeptide repeat: PHSY_000022, PHSY_001264, PHSY_002146, PHSY_003481, PHSY_000561, PHSY_004091, PHSY_004716, PHSY_004871, PHSY_001614, PHSY_004923, PHSY_005735, PHSY_002528, PHSY_002625, PHSY_005911, PHSY_006786, PHSY_004745, PHSY_004870, PHSY_006785, PHSY_006860, PHSY_006966, PHSY_007066, PHSY_007157, PHSY_007162
Pentatricopeptide repeat, and Gamma-tubulin complex: PHSY_000022, PHSY_002146, PHSY_003481, PHSY_004091, PHSY_004716, PHSY_001614, PHSY_004923, PHSY_005735, PHSY_002625, PHSY_005911, PHSY_004745, PHSY_004870, PHSY_006860, PHSY_007066, PHSY_007157, PHSY_007162
Gamma-tubulin complex, and PPR repeat: PHSY_000022, PHSY_003481, PHSY_004091, PHSY_004716, PHSY_001614, PHSY_004923, PHSY_005911, PHSY_004745, PHSY_004870, PHSY_006860, PHSY_007157
Gamma-tubulin complex: PHSY_000022, PHSY_003481, PHSY_004091, PHSY_001614, PHSY_004923, PHSY_006860
Mixed, incl. Extracellular matrix organization, and Lipid homeostasis: PHSY_000686, PHSY_000928, PHSY_001471, PHSY_001768, PHSY_001907, PHSY_003238, PHSY_000351, PHSY_004234, PHSY_004978, PHSY_006107, PHSY_006534, PHSY_006851, PHSY_006923, PHSY_003910, PHSY_007425
Outer kinetochore: PHSY_001264, PHSY_000561, PHSY_004871, PHSY_006786, PHSY_006966
Mixed, incl. Extracellular matrix organization, and Membrane protein SUR7/Rim9-like, fungi: PHSY_000686, PHSY_000928, PHSY_001907, PHSY_000351, PHSY_004234, PHSY_006534, PHSY_006923, PHSY_007425
Glycosyl hydrolase catalytic core, and Rab-GAP-TBC domain: PHSY_000343, PHSY_000487, PHSY_001112, PHSY_002145, PHSY_002557, PHSY_003722, PHSY_004252, PHSY_004784, PHSY_005281, PHSY_002153, PHSY_002163, PHSY_002188, PHSY_006603
Glycosyl hydrolase catalytic core, and CobW/HypB/UreG, nucleotide-binding domain: PHSY_002557, PHSY_004252, PHSY_004784, PHSY_002153, PHSY_002188
Mixed, incl. Inorganic anion transport, and Regulator of chromosome condensation 1/beta-lactamase-inhibitor protein II: PHSY_000040, PHSY_000451, PHSY_001084, PHSY_001154, PHSY_001207, PHSY_001504, PHSY_001994, PHSY_003118, PHSY_003245, PHSY_003487, PHSY_000469, PHSY_003854, PHSY_003882, PHSY_004119, PHSY_004230, PHSY_004788, PHSY_001549, PHSY_005390, PHSY_002900, PHSY_006748, PHSY_006915, PHSY_006832, PHSY_007186, PHSY_004010, PHSY_007359, PHSY_007270, PHSY_007470, PHSY_006400
Mixed, incl. Regulator of chromosome condensation 1/beta-lactamase-inhibitor protein II, and Photosynthesis: PHSY_000040, PHSY_000451, PHSY_001154, PHSY_001207, PHSY_001994, PHSY_003245, PHSY_003487, PHSY_000469, PHSY_003854, PHSY_003882, PHSY_004119, PHSY_001549, PHSY_002900, PHSY_006748, PHSY_006915, PHSY_006832, PHSY_007186, PHSY_004010, PHSY_007359, PHSY_007270, PHSY_007470
Mixed, incl. Photosynthesis, and Regulator of chromosome condensation 1/beta-lactamase-inhibitor protein II: PHSY_000040, PHSY_000451, PHSY_001207, PHSY_001994, PHSY_003487, PHSY_000469, PHSY_003854, PHSY_004119, PHSY_002900, PHSY_006748, PHSY_006915, PHSY_007186, PHSY_007270, PHSY_007470
Mixed, incl. Atypical dual-specificity phosphatase Siw14-like, plant and fungi, and STAS domain: PHSY_000040, PHSY_000469, PHSY_002900, PHSY_007186, PHSY_007270, PHSY_007470
AFG1-like ATPase, and Phosphate ion transport: PHSY_001154, PHSY_003245, PHSY_003882, PHSY_001549, PHSY_006832, PHSY_004010, PHSY_007359
Mixed, incl. Nitrate transmembrane transporter activity, and Lipoic acid metabolism: PHSY_003118, PHSY_004230, PHSY_004788, PHSY_005390, PHSY_006400
Attenuation phase, and Transition metal ion homeostasis: PHSY_000065, PHSY_000153, PHSY_000086, PHSY_000382, PHSY_001013, PHSY_001089, PHSY_001096, PHSY_001347, PHSY_001492, PHSY_001918, PHSY_002056, PHSY_002574, PHSY_002490, PHSY_002738, PHSY_002901, PHSY_002974, PHSY_003149, PHSY_002962, PHSY_003252, PHSY_000179, PHSY_000270, PHSY_004256, PHSY_004192, PHSY_004255, PHSY_001215, PHSY_001493, PHSY_004949, PHSY_005399, PHSY_005469, PHSY_002243, PHSY_005577, PHSY_005936, PHSY_006228, PHSY_006260, PHSY_006498, PHSY_006605, PHSY_006583, PHSY_006683, PHSY_003558, PHSY_006761, PHSY_007390, PHSY_005458, PHSY_006532
Transition metal ion homeostasis, and Class I peroxidase: PHSY_000153, PHSY_001089, PHSY_001096, PHSY_001347, PHSY_001492, PHSY_001918, PHSY_002738, PHSY_003149, PHSY_002962, PHSY_000179, PHSY_000270, PHSY_004256, PHSY_004192, PHSY_004255, PHSY_001215, PHSY_001493, PHSY_005399, PHSY_005469, PHSY_006228, PHSY_006260, PHSY_006498, PHSY_006605, PHSY_005458, PHSY_006532
Mixed, incl. Multicopper oxidase, and Class I peroxidase: PHSY_000153, PHSY_001089, PHSY_001347, PHSY_003149, PHSY_002962, PHSY_000179, PHSY_000270, PHSY_004256, PHSY_004192, PHSY_004255, PHSY_001215, PHSY_005399, PHSY_005469, PHSY_006260, PHSY_006498, PHSY_006605, PHSY_006532
Mixed, incl. Multicopper oxidase, and Iron ion transmembrane transport: PHSY_000153, PHSY_001347, PHSY_003149, PHSY_000270, PHSY_004256, PHSY_004255, PHSY_001215, PHSY_005399, PHSY_005469, PHSY_006498, PHSY_006605, PHSY_006532
Multicopper oxidase, and Iron ion transmembrane transport: PHSY_000153, PHSY_004256, PHSY_004255, PHSY_005399, PHSY_005469, PHSY_006532
Phosphorelay signal transduction system, and Inositol phosphate biosynthetic process: PHSY_000065, PHSY_000086, PHSY_000382, PHSY_001013, PHSY_002056, PHSY_002574, PHSY_002490, PHSY_002901, PHSY_002974, PHSY_003252, PHSY_002243, PHSY_005577, PHSY_005936, PHSY_006583, PHSY_006683, PHSY_006761, PHSY_007390
Inositol phosphate biosynthetic process: PHSY_000382, PHSY_002056, PHSY_002574, PHSY_002974, PHSY_006583
Mixed, incl. Collagen formation, and Forkhead associated domain: PHSY_001471, PHSY_001768, PHSY_003238, PHSY_004978, PHSY_006107, PHSY_006851, PHSY_003910
Phosphorelay signal transduction system, and Ras association (RalGDS/AF-6) domain: PHSY_003252, PHSY_002243, PHSY_005577, PHSY_006683, PHSY_006761
Cellular amino acid biosynthetic process, and Sulfur amino acid metabolism: PHSY_000404, PHSY_000729, PHSY_000730, PHSY_000958, PHSY_000963, PHSY_000916, PHSY_001009, PHSY_001039, PHSY_001087, PHSY_001318, PHSY_001833, PHSY_002039, PHSY_002276, PHSY_002264, PHSY_002365, PHSY_002380, PHSY_002395, PHSY_002898, PHSY_002919, PHSY_002988, PHSY_003043, PHSY_003393, PHSY_003389, PHSY_003569, PHSY_003738, PHSY_003748, PHSY_000402, PHSY_003729, PHSY_003943, PHSY_003864, PHSY_004269, PHSY_004422, PHSY_001190, PHSY_004590, PHSY_004603, PHSY_004640, PHSY_001761, PHSY_001856, PHSY_005153, PHSY_005321, PHSY_005675, PHSY_005730, PHSY_005782, PHSY_005810, PHSY_005865, PHSY_005917, PHSY_002975, PHSY_002980, PHSY_006261, PHSY_006493, PHSY_003171, PHSY_003306, PHSY_006604, PHSY_003835, PHSY_007351, PHSY_007490, PHSY_004910, PHSY_005749, PHSY_006567
Valine, leucine and isoleucine biosynthesis, and Aromatic amino acid family biosynthetic process: PHSY_000963, PHSY_000916, PHSY_001318, PHSY_002276, PHSY_002264, PHSY_002395, PHSY_002898, PHSY_002988, PHSY_003043, PHSY_003393, PHSY_003738, PHSY_000402, PHSY_003729, PHSY_003943, PHSY_003864, PHSY_004269, PHSY_004422, PHSY_001190, PHSY_004590, PHSY_001761, PHSY_001856, PHSY_005153, PHSY_005782, PHSY_005865, PHSY_005917, PHSY_002975, PHSY_006261, PHSY_006493, PHSY_003171, PHSY_003306, PHSY_007490, PHSY_005749
Aromatic amino acid family biosynthetic process: PHSY_000916, PHSY_001318, PHSY_002264, PHSY_002395, PHSY_002988, PHSY_003393, PHSY_003738, PHSY_003729, PHSY_003943, PHSY_004422, PHSY_001856, PHSY_006261, PHSY_003171, PHSY_007490, PHSY_005749
Aromatic amino acid family biosynthetic process: PHSY_000916, PHSY_002264, PHSY_002395, PHSY_002988, PHSY_003393, PHSY_004422, PHSY_006261, PHSY_003171, PHSY_007490, PHSY_005749
Tryptophan biosynthetic process: PHSY_000916, PHSY_002395, PHSY_003393, PHSY_006261, PHSY_003171
Valine, leucine and isoleucine biosynthesis: PHSY_000963, PHSY_002276, PHSY_002898, PHSY_000402, PHSY_004269, PHSY_004590, PHSY_001761, PHSY_005153, PHSY_005782, PHSY_005865, PHSY_005917, PHSY_002975, PHSY_006493, PHSY_003306
